heme a biosynthesis

Organism: Fragaria vesca subsp. Vesca
Source: Fvesca_vescaCyc enzyme list, placed on PMN pathways by enzyme name (computationally predicted pathway/genome database)

Identifier: PWY-7856
Pathway class: Heme Biosynthesis
Linked pathways: protoheme -> heme b biosynthesis II (oxygen-independent) -> heme b biosynthesis I (aerobic)
Evidence in the reference record: experimental

Reaction steps:
1. protoheme + (2E,6E)-farnesyl diphosphate + H2O => ferroheme o + diphosphate (EC 2.5.1.141; HEMEOSYN-RXN)
   enzyme: heme o biosynthesis, encoded by FvH4_2g12720
2. ferroheme o + H2O + an oxidized electron carrier => ferroheme i + a reduced two electron carrier (RXN-18428)
   enzyme: heme a synthase, encoded by FvH4_3g41910, FvH4_2g10180
3. ferroheme i + H2O + an oxidized electron carrier => hydroxyferroheme i + a reduced two electron carrier (RXN-18430)
   enzyme: heme a synthase, encoded by FvH4_3g41910, FvH4_2g10180
4. hydroxyferroheme i => ferroheme a + H2O (RXN-18431; spontaneous)

Genes (3): FvH4_2g12720, FvH4_3g41910, FvH4_2g10180
